L-arginine biosynthesis in Beauveria bassiana ARSEF 2860

Class: Amino-acid biosynthesis. Proteins placed by automatic annotation (unreviewed entries).

Sub-pathway: L-arginine from L-ornithine and carbamoyl phosphate
Step 3 of 3: argininosuccinate lyase (EC 4.3.2.1). Genes: BBA_05241 (J4W691)
  2-(N(omega)-L-arginino)succinate = fumarate + L-arginine [RHEA:24020]

Sub-pathway: N(2)-acetyl-L-ornithine from L-glutamate
Step 1 of 4: amino-acid N-acetyltransferase (EC 2.3.1.1). Genes: BBA_08681 (J4VV57)
  L-glutamate + acetyl-CoA = N-acetyl-L-glutamate + CoA + H(+) [RHEA:24292]
Step 1 of 4: amino-acid N-acetyltransferase (EC 2.3.1.1); glutamate N-acetyltransferase (EC 2.3.1.35). Genes: BBA_06697 (J4W1G3)
  L-glutamate + acetyl-CoA = N-acetyl-L-glutamate + CoA + H(+) [RHEA:24292]
  N(2)-acetyl-L-ornithine + L-glutamate = N-acetyl-L-glutamate + L-ornithine [RHEA:15349]
Step 2 of 4: acetylglutamate kinase (EC 2.7.2.8). Genes: BBA_04741 (J5JLR6)
  N-acetyl-L-glutamate + ATP = N-acetyl-L-glutamyl 5-phosphate + ADP [RHEA:14629]

Not placed at a step:
Other members. Genes: BBA_10174 (J4KKQ7), BBA_08008 (J4UI03), BBA_07977 (J4UI91), BBA_07552 (J5JK33)
